Sulfur relay system - Lentilactobacillus parabuchneri
KEGG pathway lpar04122
Organism: Lentilactobacillus parabuchneri (Prokaryotes > Bacteria > Bacilli > Lentilactobacillus)
The steps and any description are KEGG's general ones. This genome's genes are matched to them by orthology.
Class: Genetic Information Processing > Folding, sorting and degradation

Ubiquitin and ubiquitin-like proteins (Ubls) are signalling messengers that control many cellular functions, such as cell proliferation, apoptosis, and DNA repair. It is suggested that Ub-protein modification evolved from prokaryotic sulfurtransfer systems. Molybdenum cofactor (Moco) and thiamin are sulfur-containing cofactors whose biosynthesis includes a key sulfur transfer step that uses unique sulfur carrier proteins, MoaD and ThiS. Ubiquitin, MoaD, and ThiS are all structurally related proteins whose C-termini are activated through adenylation by homologous E1-like enzymes. s2T biosynthesis may share similar chemistry with Moco and thiamin synthesis. In Saccharomyces cerevisiae, Urm1 and Uba4 function as part of a ubl protein conjugation system, though they have sequence homology to bacterial sulfur-transfer enzymes and the ability to function in sulfur transfer.

## Interactions and regulation (reference wiring, genes placed by orthology)
Key: -> activation, -| inhibition, => induced expression, =| repressed expression, --- binding, -+- dissociation, ..> indirect effect, -/- lost interaction, ... state change.
FAM21731_00210 [iscS]/FAM21731_02573 [iscS] -> FAM21731_02572 [thiI]
FAM21731_02572 [thiI] --- FAM21731_01229 [thiF]
FAM21731_01230 [thiS] -> FAM21731_01229 [thiF]

## Genes
FAM21731_00210: Cysteine desulfurase [K04487; EC 2.8.1.7]
FAM21731_02573: Cysteine desulfurase [K04487; EC 2.8.1.7]
FAM21731_00195: tRNA-specific 2-thiouridylase MnmA [K00566; EC 2.8.1.13]
FAM21731_02572: putative tRNA sulfurtransferase [K03151; EC 2.8.1.4]
FAM21731_01230: hypothetical protein [K03154]
FAM21731_01229: putative adenylyltransferase/sulfurtransferase MoeZ [K03148; EC 2.7.7.73]
